Organism: Thermus filiformis. Proteins placed by automatic annotation (unreviewed entries).

Other members. Genes: THFILI_07010 (A0A0A2WNA6)

Pathway: 1,4-dihydroxy-2-naphthoate biosynthesis (quinol/quinone metabolism) in Thermus filiformis.
